Pathway: Protein export - Zobellella sp. DQSA1
KEGG pathway zob03060
Organism: Zobellella sp. DQSA1 (Prokaryotes > Bacteria > other Gammaproteobacteria > Zobellella)
The steps and any description are KEGG's general ones. This genome's genes are matched to them by orthology.
Only part of this genome's gene assignments is listed here.
Class: Genetic Information Processing > Folding, sorting and degradation

The protein export is the active transport of proteins from the cytoplasm to the exterior of the cell, or to the periplasmic compartment in Gram-negative bacteria. The sec dependent pathway is the general protein export system that transports newly synthesized proteins into or across the cell membrane. The translocation channel is formed from a conserved trimeric membrane protein complex, called the Sec61/SecY complex. The twin-arginine translocation (Tat) pathway is another protein transport system that transports folded proteins in bacteria, archaea, and chloroplasts. Many Tat systems comprise three functionally different membrane proteins, TatA, TatB, and TatC, but TatA and TatE seem to have overlapping functions, with TatA having by far the more important role.

Genes:
secA (ACEVBK_03170): preprotein translocase subunit SecA [K03070; EC 7.4.2.8]
secB (ACEVBK_00750): preprotein translocase subunit SecB [K03071]
secE (ACEVBK_17985): preprotein translocase subunit SecE [K03073]
secF (ACEVBK_13985): preprotein translocase subunit SecF [K03074]
secG (ACEVBK_06335): preprotein translocase subunit SecG [K03075]
secY (ACEVBK_01535): preprotein translocase subunit SecY [K03076]
lepB (ACEVBK_02405): signal peptidase I [K03100; EC 3.4.21.89]
lspA (ACEVBK_02570): signal peptidase II [K03101; EC 3.4.23.36]
ffh (ACEVBK_02475): signal recognition particle subunit SRP54 [K03106; EC 3.6.5.4]
ftsY (ACEVBK_00690): fused signal recognition particle receptor [K03110]
tatA (ACEVBK_17645): sec-independent protein translocase protein TatA [K03116]
tatC (ACEVBK_17635): sec-independent protein translocase protein TatC [K03118]
yajC (ACEVBK_13995): preprotein translocase subunit YajC [K03210]
yidC (ACEVBK_19885): YidC/Oxa1 family membrane protein insertase [K03217]
